# Multi-process regulation > circadian clock system > evening element regulation > Evening Complex (EC) > component ELF3

Organism: Medicago truncatula
Source: MapMan bin assignment (PLAZA 5.0)

Genes assigned to this bin (3):
- Medtr1g016920
- Medtr3g103970
- Medtr8g015480

Identifier: 27.1.6.3.2
Parent bin: Multi-process regulation > circadian clock system > evening element regulation > Evening Complex (EC)
